Glycerol degradation via glycerol kinase pathway in Streptococcus constellatus subsp. pharyngis SK1060 = CCUG 46377

Class: Polyol metabolism. Proteins placed by automatic annotation (unreviewed entries).

Sub-pathway: sn-glycerol 3-phosphate from glycerol
Step 1 of 1: glycerol kinase (EC 2.7.1.30). Genes: glpK (ANG5_0312, F9P9L5)
  glycerol + ATP = sn-glycerol 3-phosphate + ADP + H(+) [RHEA:21644]
